Clusters of the STRING functional association network
Organism: Ooceraea biroi

Citric acid cycle (TCA cycle), and Citrate metabolic process: X777_00070 (Fumarate hydratase, mitochondrial); X777_15560 (Succinate--CoA ligase [ADP/GDP-forming] subunit alpha, mitochondrial); X777_15165 (Succinate dehydrogenase [ubiquinone] iron-sulfur subunit, mitochondria); DMN91_005919 (Malic enzyme); DMN91_006326 (Succinate dehydrogenase [ubiquinone] flavoprotein subunit, mitochondri); X777_14523 (Aspartate aminotransferase); DMN91_000390 (Putative citrate synthase 1, mitochondrial); X777_12377 (Citrate synthase, mitochondrial); DMN91_012379 (ATP-citrate synthase); DMN91_005695 (Succinate dehydrogenase [ubiquinone] flavoprotein subunit, mitochondri); X777_09822 (L-lactate dehydrogenase); DMN91_011891 (Fumarate hydratase, mitochondrial); DMN91_009944 (Succinate dehydrogenase [ubiquinone] cytochrome b small subunit); X777_05257 (Succinate dehydrogenase cytochrome b560 subunit, mitochondrial); X777_03678 (Succinate--CoA ligase [GDP-forming] subunit beta, mitochondrial); X777_02336 (Succinate--CoA ligase [ADP-forming] subunit beta, mitochondrial); X777_02337 (Succinate--CoA ligase [ADP-forming] subunit beta, mitochondrial); DMN91_000106 (Pyruvate carboxylase); X777_02577 (L-2-hydroxyglutarate dehydrogenase, mitochondrial); X777_00823 (Malate dehydrogenase); X777_15749 (2-oxoglutarate dehydrogenase, mitochondrial); X777_15988 (Malic enzyme); X777_08368 (Malate dehydrogenase); DMN91_004381 (RING-type domain-containing protein); X777_03377 (Citrate synthase); X777_07441 (Cytoplasmic aconitate hydratase)
Citric acid cycle (TCA cycle): X777_15560 (Succinate--CoA ligase [ADP/GDP-forming] subunit alpha, mitochondrial); X777_15165 (Succinate dehydrogenase [ubiquinone] iron-sulfur subunit, mitochondria); DMN91_006326 (Succinate dehydrogenase [ubiquinone] flavoprotein subunit, mitochondri); X777_12377 (Citrate synthase, mitochondrial); DMN91_005695 (Succinate dehydrogenase [ubiquinone] flavoprotein subunit, mitochondri); DMN91_011891 (Fumarate hydratase, mitochondrial); DMN91_009944 (Succinate dehydrogenase [ubiquinone] cytochrome b small subunit); X777_05257 (Succinate dehydrogenase cytochrome b560 subunit, mitochondrial); X777_03678 (Succinate--CoA ligase [GDP-forming] subunit beta, mitochondrial); X777_02336 (Succinate--CoA ligase [ADP-forming] subunit beta, mitochondrial); X777_02337 (Succinate--CoA ligase [ADP-forming] subunit beta, mitochondrial); X777_15749 (2-oxoglutarate dehydrogenase, mitochondrial); DMN91_004381 (RING-type domain-containing protein)
Mitochondrial electron transport, succinate to ubiquinone: X777_15165 (Succinate dehydrogenase [ubiquinone] iron-sulfur subunit, mitochondria); DMN91_006326 (Succinate dehydrogenase [ubiquinone] flavoprotein subunit, mitochondri); DMN91_005695 (Succinate dehydrogenase [ubiquinone] flavoprotein subunit, mitochondri); DMN91_011891 (Fumarate hydratase, mitochondrial); DMN91_009944 (Succinate dehydrogenase [ubiquinone] cytochrome b small subunit); X777_05257 (Succinate dehydrogenase cytochrome b560 subunit, mitochondrial)
Citrate metabolic process, and Malate dehydrogenase, active site: X777_14523 (Aspartate aminotransferase); DMN91_000390 (Putative citrate synthase 1, mitochondrial); DMN91_012379 (ATP-citrate synthase); X777_00823 (Malate dehydrogenase); X777_08368 (Malate dehydrogenase); X777_03377 (Citrate synthase); X777_07441 (Cytoplasmic aconitate hydratase)
Isocitrate metabolic process: DMN91_005567 (Isocitrate dehydrogenase [NADP]); X777_00876 (Isocitrate dehydrogenase [NAD] subunit, mitochondrial); DMN91_010560 (Isocitrate dehydrogenase [NAD] subunit, mitochondrial); X777_07956 (Isocitrate dehydrogenase [NAD] subunit gamma, mitochondrial); X777_07463 (Aconitate hydratase, mitochondrial)
Thiamin diphosphate-binding fold, and 2-oxoacid dehydrogenase acyltransferase, catalytic domain: X777_15360 (Acetyltransferase component of pyruvate dehydrogenase complex); DMN91_011838 (Pyruvate dehydrogenase E1 component subunit beta); X777_10810 (Pyruvate dehydrogenase E1 component subunit beta); DMN91_012906 (2-oxoglutarate dehydrogenase E2 component (dihydrolipoamide succinyltr); X777_03104 (Pyruvate dehydrogenase E1 component subunit alpha, somatic form, mitoc); DMN91_000146 (2-oxoisovalerate dehydrogenase subunit beta, mitochondrial); DMN91_001216 (Dihydrolipoamide acetyltransferase component of pyruvate dehydrogenase); DMN91_001218 (Branched-chain-amino-acid aminotransferase); X777_01003 (2-oxoisovalerate dehydrogenase subunit alpha); X777_15800 (Pyruvate dehydrogenase E1 component subunit alpha); DMN91_007999 (Dihydrolipoyl dehydrogenase); X777_09361 (2-hydroxyacyl-CoA lyase); X777_04654 (2-oxoglutarate dehydrogenase, mitochondrial); X777_07575 (Dihydrolipoamide acetyltransferase component of pyruvate dehydrogenase)
acetyl-CoA biosynthetic process from pyruvate, and Oxoglutarate dehydrogenase complex: X777_10810 (Pyruvate dehydrogenase E1 component subunit beta); DMN91_012906 (2-oxoglutarate dehydrogenase E2 component (dihydrolipoamide succinyltr); DMN91_001216 (Dihydrolipoamide acetyltransferase component of pyruvate dehydrogenase); X777_15800 (Pyruvate dehydrogenase E1 component subunit alpha); X777_04654 (2-oxoglutarate dehydrogenase, mitochondrial)
Isoleucine metabolic process, and 3-methyl-2-oxobutanoate dehydrogenase (2-methylpropanoyl-transferring) activity: DMN91_000146 (2-oxoisovalerate dehydrogenase subunit beta, mitochondrial); DMN91_001218 (Branched-chain-amino-acid aminotransferase); X777_01003 (2-oxoisovalerate dehydrogenase subunit alpha); DMN91_007999 (Dihydrolipoyl dehydrogenase); X777_09361 (2-hydroxyacyl-CoA lyase); X777_07575 (Dihydrolipoamide acetyltransferase component of pyruvate dehydrogenase)
Mixed, incl. Degradation of GABA, and Alcohol dehydrogenase-like, N-terminal: X777_00185 (Sphingosine-1-phosphate lyase); X777_15573 (Alcohol dehydrogenase class-3); X777_15182 (Acyl-coenzyme A:6-aminopenicillanic-acid-acyltransferase 40 kDa form); X777_12325 (Glutamate dehydrogenase, mitochondrial); X777_11008 (Leucine-rich repeat-containing protein C10orf11-like protein); DMN91_002032 (Sorbitol dehydrogenase); X777_10612 (Aldehyde dehydrogenase); DMN91_010782 (Succinate-semialdehyde dehydrogenase, mitochondrial); X777_07159 (4-aminobutyrate aminotransferase, mitochondrial); X777_06354 (Uncharacterized protein); X777_02210 (S-formylglutathione hydrolase); X777_16911 (MKL/myocardin-like protein); X777_15769 (Uncharacterized protein); X777_15830 (Quinone oxidoreductase-like protein); DMN91_012891 (Putative hydroxyacid-oxoacid transhydrogenase, mitochondrial); X777_07782 (Coiled-coil domain-containing protein)
Mixed, incl. Cellular response to aldehyde, and 2-oxoglutarate metabolic process: X777_15573 (Alcohol dehydrogenase class-3); X777_10612 (Aldehyde dehydrogenase); X777_02210 (S-formylglutathione hydrolase); X777_16911 (MKL/myocardin-like protein); X777_15830 (Quinone oxidoreductase-like protein); DMN91_012891 (Putative hydroxyacid-oxoacid transhydrogenase, mitochondrial)
Mixed, incl. Degradation of GABA, and Dopamine biosynthetic process: X777_00185 (Sphingosine-1-phosphate lyase); X777_15182 (Acyl-coenzyme A:6-aminopenicillanic-acid-acyltransferase 40 kDa form); X777_12325 (Glutamate dehydrogenase, mitochondrial); DMN91_010782 (Succinate-semialdehyde dehydrogenase, mitochondrial); X777_07159 (4-aminobutyrate aminotransferase, mitochondrial); X777_15769 (Uncharacterized protein); X777_07782 (Coiled-coil domain-containing protein)
Fatty acid beta-oxidation, and Valine, leucine and isoleucine degradation: X777_16367 (Putative medium-chain specific acyl-CoA dehydrogenase, mitochondrial); X777_16359 (Short/branched chain specific acyl-CoA dehydrogenase, mitochondrial); X777_14078 (Trifunctional enzyme subunit beta, mitochondrial); DMN91_002528 (Delta(3,5)-Delta(2,4)-dienoyl-CoA isomerase, mitochondrial); DMN91_002267 (Short/branched chain specific acyl-CoA dehydrogenase, mitochondrial); DMN91_009479 (Electron transfer flavoprotein subunit alpha, mitochondrial); DMN91_000770 (Methylcrotonoyl-CoA carboxylase beta chain, mitochondrial); X777_11202 (Short-chain specific acyl-CoA dehydrogenase, mitochondrial); X777_10342 (3-hydroxyacyl-CoA dehydrogenase type-2); X777_09108 (Acetyl-CoA acetyltransferase, cytosolic); DMN91_010037 (Retinal dehydrogenase); X777_08923 (Congested-like trachea protein); DMN91_006993 (Aldehyde dehydrogenase, mitochondrial); DMN91_007553 (Acetyl-CoA acetyltransferase, mitochondrial); DMN91_006741 (Lambda-crystallin-like protein); DMN91_008270 (Carnitine O-palmitoyltransferase 2, mitochondrial); X777_05766 (Putative medium-chain specific acyl-CoA dehydrogenase 1, mitochondrial); DMN91_007399 (Trifunctional enzyme subunit alpha, mitochondrial); X777_04956 (Choline O-acetyltransferase); DMN91_009306 (Enoyl-CoA hydratase domain-containing protein 2, mitochondrial); DMN91_010727 (Hydroxymethylglutaryl-CoA lyase, mitochondrial); DMN91_011257 (Acyl-CoA synthetase short-chain family member 3, mitochondrial); X777_03773 (Negative elongation factor D); DMN91_000882 (Carnitinyl-CoA dehydratase); X777_02769 (Putative methylmalonate-semialdehyde dehydrogenase [acylating], mitoch); X777_03580 (3-hydroxyisobutyrate dehydrogenase, mitochondrial); DMN91_007212 (Acyl-coenzyme A oxidase); X777_01779 (3-hydroxyisobutyryl-CoA hydrolase, mitochondrial); X777_02095 (Electron transfer flavoprotein-ubiquinone oxidoreductase); X777_01207 (3-ketoacyl-CoA thiolase, mitochondrial); X777_01305 (Very long-chain specific acyl-CoA dehydrogenase, mitochondrial); DMN91_005802 (Acetyl-coenzyme A synthetase); X777_14687 (Hermansky-Pudlak syndrome 4 protein); X777_15747 (Isovaleryl-CoA dehydrogenase, mitochondrial); DMN91_010658 (Putative enoyl-CoA hydratase, mitochondrial); X777_16515 (Uncharacterized protein); DMN91_010055 (Electron transfer flavoprotein subunit beta); DMN91_011020 (Enoyl-CoA delta isomerase 1, mitochondrial); X777_10052 (Carnitine O-acetyltransferase); DMN91_003870 (Uncharacterized protein); DMN91_007564 (4-hydroxybutyrate coenzyme A transferase); X777_07608 (4-hydroxybutyrate coenzyme A transferase); X777_10196 (Acyl-coenzyme A oxidase)
Valine, leucine and isoleucine degradation, and Fatty acid beta-oxidation: X777_16367 (Putative medium-chain specific acyl-CoA dehydrogenase, mitochondrial); X777_16359 (Short/branched chain specific acyl-CoA dehydrogenase, mitochondrial); X777_14078 (Trifunctional enzyme subunit beta, mitochondrial); DMN91_002267 (Short/branched chain specific acyl-CoA dehydrogenase, mitochondrial); DMN91_009479 (Electron transfer flavoprotein subunit alpha, mitochondrial); DMN91_000770 (Methylcrotonoyl-CoA carboxylase beta chain, mitochondrial); X777_11202 (Short-chain specific acyl-CoA dehydrogenase, mitochondrial); X777_10342 (3-hydroxyacyl-CoA dehydrogenase type-2); X777_09108 (Acetyl-CoA acetyltransferase, cytosolic); DMN91_010037 (Retinal dehydrogenase); DMN91_006993 (Aldehyde dehydrogenase, mitochondrial); DMN91_007553 (Acetyl-CoA acetyltransferase, mitochondrial); DMN91_006741 (Lambda-crystallin-like protein); X777_05766 (Putative medium-chain specific acyl-CoA dehydrogenase 1, mitochondrial); DMN91_007399 (Trifunctional enzyme subunit alpha, mitochondrial); DMN91_009306 (Enoyl-CoA hydratase domain-containing protein 2, mitochondrial); DMN91_010727 (Hydroxymethylglutaryl-CoA lyase, mitochondrial); DMN91_011257 (Acyl-CoA synthetase short-chain family member 3, mitochondrial); X777_03773 (Negative elongation factor D); DMN91_000882 (Carnitinyl-CoA dehydratase); X777_02769 (Putative methylmalonate-semialdehyde dehydrogenase [acylating], mitoch); X777_03580 (3-hydroxyisobutyrate dehydrogenase, mitochondrial); DMN91_007212 (Acyl-coenzyme A oxidase); X777_01779 (3-hydroxyisobutyryl-CoA hydrolase, mitochondrial); X777_02095 (Electron transfer flavoprotein-ubiquinone oxidoreductase); X777_01207 (3-ketoacyl-CoA thiolase, mitochondrial); DMN91_005802 (Acetyl-coenzyme A synthetase); X777_14687 (Hermansky-Pudlak syndrome 4 protein); X777_15747 (Isovaleryl-CoA dehydrogenase, mitochondrial); DMN91_010658 (Putative enoyl-CoA hydratase, mitochondrial); DMN91_010055 (Electron transfer flavoprotein subunit beta); DMN91_011020 (Enoyl-CoA delta isomerase 1, mitochondrial); X777_10196 (Acyl-coenzyme A oxidase)
Fatty acid beta-oxidation, and Ethanol oxidation: X777_16367 (Putative medium-chain specific acyl-CoA dehydrogenase, mitochondrial); X777_16359 (Short/branched chain specific acyl-CoA dehydrogenase, mitochondrial); X777_14078 (Trifunctional enzyme subunit beta, mitochondrial); DMN91_002267 (Short/branched chain specific acyl-CoA dehydrogenase, mitochondrial); DMN91_009479 (Electron transfer flavoprotein subunit alpha, mitochondrial); X777_11202 (Short-chain specific acyl-CoA dehydrogenase, mitochondrial); X777_09108 (Acetyl-CoA acetyltransferase, cytosolic); DMN91_010037 (Retinal dehydrogenase); DMN91_006993 (Aldehyde dehydrogenase, mitochondrial); DMN91_007553 (Acetyl-CoA acetyltransferase, mitochondrial); DMN91_006741 (Lambda-crystallin-like protein); X777_05766 (Putative medium-chain specific acyl-CoA dehydrogenase 1, mitochondrial); DMN91_007399 (Trifunctional enzyme subunit alpha, mitochondrial); DMN91_011257 (Acyl-CoA synthetase short-chain family member 3, mitochondrial); DMN91_000882 (Carnitinyl-CoA dehydratase); X777_02769 (Putative methylmalonate-semialdehyde dehydrogenase [acylating], mitoch); X777_03580 (3-hydroxyisobutyrate dehydrogenase, mitochondrial); DMN91_007212 (Acyl-coenzyme A oxidase); X777_01779 (3-hydroxyisobutyryl-CoA hydrolase, mitochondrial); X777_02095 (Electron transfer flavoprotein-ubiquinone oxidoreductase); X777_01207 (3-ketoacyl-CoA thiolase, mitochondrial); DMN91_005802 (Acetyl-coenzyme A synthetase); DMN91_010055 (Electron transfer flavoprotein subunit beta); DMN91_011020 (Enoyl-CoA delta isomerase 1, mitochondrial); X777_10196 (Acyl-coenzyme A oxidase)
Fatty acid degradation, and Acetyl-coenzyme A synthetase N-terminus: X777_16367 (Putative medium-chain specific acyl-CoA dehydrogenase, mitochondrial); X777_14078 (Trifunctional enzyme subunit beta, mitochondrial); X777_11202 (Short-chain specific acyl-CoA dehydrogenase, mitochondrial); DMN91_010037 (Retinal dehydrogenase); DMN91_006993 (Aldehyde dehydrogenase, mitochondrial); DMN91_007553 (Acetyl-CoA acetyltransferase, mitochondrial); DMN91_007399 (Trifunctional enzyme subunit alpha, mitochondrial); DMN91_011257 (Acyl-CoA synthetase short-chain family member 3, mitochondrial); X777_02769 (Putative methylmalonate-semialdehyde dehydrogenase [acylating], mitoch); DMN91_007212 (Acyl-coenzyme A oxidase); X777_01207 (3-ketoacyl-CoA thiolase, mitochondrial); DMN91_005802 (Acetyl-coenzyme A synthetase); X777_10196 (Acyl-coenzyme A oxidase)
Acyl-CoA oxidase, and Beta oxidation of myristoyl-CoA to lauroyl-CoA: X777_16367 (Putative medium-chain specific acyl-CoA dehydrogenase, mitochondrial); X777_14078 (Trifunctional enzyme subunit beta, mitochondrial); DMN91_007399 (Trifunctional enzyme subunit alpha, mitochondrial); DMN91_007212 (Acyl-coenzyme A oxidase); X777_01207 (3-ketoacyl-CoA thiolase, mitochondrial); X777_10196 (Acyl-coenzyme A oxidase)
Mixed, incl. Butyrate metabolic process, and 3-hydroxyacyl-CoA dehydrogenase, C-terminal: X777_16359 (Short/branched chain specific acyl-CoA dehydrogenase, mitochondrial); DMN91_002267 (Short/branched chain specific acyl-CoA dehydrogenase, mitochondrial); X777_09108 (Acetyl-CoA acetyltransferase, cytosolic); DMN91_006741 (Lambda-crystallin-like protein); DMN91_000882 (Carnitinyl-CoA dehydratase); DMN91_011020 (Enoyl-CoA delta isomerase 1, mitochondrial)
Leucine catabolic process, and Cold acclimation: DMN91_000770 (Methylcrotonoyl-CoA carboxylase beta chain, mitochondrial); DMN91_009306 (Enoyl-CoA hydratase domain-containing protein 2, mitochondrial); DMN91_010727 (Hydroxymethylglutaryl-CoA lyase, mitochondrial); X777_03773 (Negative elongation factor D); X777_15747 (Isovaleryl-CoA dehydrogenase, mitochondrial)
Mixed, incl. Acyltransferase ChoActase/COT/CPT, and Quaternary ammonium group transport: DMN91_002528 (Delta(3,5)-Delta(2,4)-dienoyl-CoA isomerase, mitochondrial); X777_08923 (Congested-like trachea protein); DMN91_008270 (Carnitine O-palmitoyltransferase 2, mitochondrial); X777_04956 (Choline O-acetyltransferase); X777_01305 (Very long-chain specific acyl-CoA dehydrogenase, mitochondrial); X777_10052 (Carnitine O-acetyltransferase); DMN91_003870 (Uncharacterized protein)
Mixed, incl. Cellular amino acid biosynthetic process, and One carbon pool by folate: X777_16628 (1,2-dihydroxy-3-keto-5-methylthiopentene dioxygenase); X777_00127 (Glycine cleavage system H protein); X777_15448 (Xaa-Pro aminopeptidase); X777_12985 (Bifunctional purine biosynthesis protein PURH); X777_12884 (Tyrosine aminotransferase); DMN91_003124 (Probable methylthioribulose-1-phosphate dehydratase); DMN91_009627 (L-threonine 3-dehydrogenase, mitochondrial); X777_09469 (Thymidylate synthase); X777_09086 (Apoptosis-inducing factor); X777_07718 (Phosphoserine phosphatase); DMN91_002725 (Bifunctional methylenetetrahydrofolate dehydrogenase/cyclohydrolase, m); X777_08651 (Xaa-Pro aminopeptidase); DMN91_005457 (Phosphoserine aminotransferase); X777_06845 (Adenosylhomocysteinase); DMN91_010997 (Glycine cleavage system P protein); X777_06619 (Cystathionine gamma-lyase); DMN91_002352 (Homocysteine S-methyltransferase); DMN91_002045 (Homocysteine S-methyltransferase); X777_05986 (Dihydrofolate reductase); DMN91_008833 (Serine hydroxymethyltransferase); X777_03989 (Cystathionine beta-synthase); DMN91_011105 (D-3-phosphoglycerate dehydrogenase); X777_03092 (ATP-dependent DNA helicase); X777_03107 (Pyruvate dehydrogenase phosphatase regulatory subunit, mitochondrial); DMN91_007339 (Glycine N-methyltransferase); X777_01949 (5-aminolevulinate synthase); DMN91_006055 (Folylpolyglutamate synthase); DMN91_011372 (Pyridine nucleotide-disulfide oxidoreductase domain-containing protein); X777_01567 (L-allo-threonine aldolase); X777_15716 (Bifunctional methylenetetrahydrofolate dehydrogenase/cyclohydrolase, m); DMN91_009213 (Pyruvate dehydrogenase phosphatase regulatory subunit, mitochondrial); X777_15923 (Putative apoptosis-inducing factor 1, mitochondrial); DMN91_011210 (Adenosylhomocysteinase); X777_00336 (10-formyltetrahydrofolate dehydrogenase); DMN91_005041 (Glyoxylate/hydroxypyruvate reductase A); X777_16095 (Enolase-phosphatase E1); DMN91_001124 (C-1-tetrahydrofolate synthase, cytoplasmic); X777_16171 (Aminomethyltransferase); DMN91_001981 (2-amino-3-ketobutyrate coenzyme A ligase, mitochondrial); X777_14583 (Sarcosine dehydrogenase, mitochondrial); X777_12064 (D-aspartate oxidase); X777_07771 (S-adenosylmethionine synthase); X777_04722 (Methionyl-tRNA formyltransferase, mitochondrial); X777_04732 (Methylthioribose-1-phosphate isomerase); X777_03376 (Methylenetetrahydrofolate reductase); X777_03420 (5-formyltetrahydrofolate cyclo-ligase); X777_07887 (Trifunctional purine biosynthetic protein adenosine-3); X777_07323 (D-aspartate oxidase)
Glycine, serine and threonine metabolism, and One carbon pool by folate: X777_16628 (1,2-dihydroxy-3-keto-5-methylthiopentene dioxygenase); X777_00127 (Glycine cleavage system H protein); X777_12985 (Bifunctional purine biosynthesis protein PURH); X777_12884 (Tyrosine aminotransferase); DMN91_003124 (Probable methylthioribulose-1-phosphate dehydratase); DMN91_009627 (L-threonine 3-dehydrogenase, mitochondrial); X777_09469 (Thymidylate synthase); X777_07718 (Phosphoserine phosphatase); DMN91_002725 (Bifunctional methylenetetrahydrofolate dehydrogenase/cyclohydrolase, m); DMN91_005457 (Phosphoserine aminotransferase); X777_06845 (Adenosylhomocysteinase); DMN91_010997 (Glycine cleavage system P protein); X777_06619 (Cystathionine gamma-lyase); DMN91_002352 (Homocysteine S-methyltransferase); DMN91_002045 (Homocysteine S-methyltransferase); X777_05986 (Dihydrofolate reductase); DMN91_008833 (Serine hydroxymethyltransferase); X777_03989 (Cystathionine beta-synthase); DMN91_011105 (D-3-phosphoglycerate dehydrogenase); X777_03107 (Pyruvate dehydrogenase phosphatase regulatory subunit, mitochondrial); DMN91_007339 (Glycine N-methyltransferase); X777_01949 (5-aminolevulinate synthase); DMN91_006055 (Folylpolyglutamate synthase); X777_01567 (L-allo-threonine aldolase); X777_15716 (Bifunctional methylenetetrahydrofolate dehydrogenase/cyclohydrolase, m); DMN91_009213 (Pyruvate dehydrogenase phosphatase regulatory subunit, mitochondrial); DMN91_011210 (Adenosylhomocysteinase); X777_00336 (10-formyltetrahydrofolate dehydrogenase); DMN91_005041 (Glyoxylate/hydroxypyruvate reductase A); X777_16095 (Enolase-phosphatase E1); DMN91_001124 (C-1-tetrahydrofolate synthase, cytoplasmic); X777_16171 (Aminomethyltransferase); DMN91_001981 (2-amino-3-ketobutyrate coenzyme A ligase, mitochondrial); X777_14583 (Sarcosine dehydrogenase, mitochondrial); X777_07771 (S-adenosylmethionine synthase); X777_04722 (Methionyl-tRNA formyltransferase, mitochondrial); X777_04732 (Methylthioribose-1-phosphate isomerase); X777_03376 (Methylenetetrahydrofolate reductase); X777_03420 (5-formyltetrahydrofolate cyclo-ligase); X777_07887 (Trifunctional purine biosynthetic protein adenosine-3)
Mixed, incl. One carbon pool by folate, and Sulfur amino acid biosynthetic process: X777_16628 (1,2-dihydroxy-3-keto-5-methylthiopentene dioxygenase); X777_00127 (Glycine cleavage system H protein); X777_12985 (Bifunctional purine biosynthesis protein PURH); X777_12884 (Tyrosine aminotransferase); DMN91_003124 (Probable methylthioribulose-1-phosphate dehydratase); X777_09469 (Thymidylate synthase); X777_07718 (Phosphoserine phosphatase); DMN91_002725 (Bifunctional methylenetetrahydrofolate dehydrogenase/cyclohydrolase, m); DMN91_005457 (Phosphoserine aminotransferase); X777_06845 (Adenosylhomocysteinase); DMN91_010997 (Glycine cleavage system P protein); X777_06619 (Cystathionine gamma-lyase); DMN91_002352 (Homocysteine S-methyltransferase); DMN91_002045 (Homocysteine S-methyltransferase); X777_05986 (Dihydrofolate reductase); DMN91_008833 (Serine hydroxymethyltransferase); X777_03989 (Cystathionine beta-synthase); DMN91_011105 (D-3-phosphoglycerate dehydrogenase); X777_03107 (Pyruvate dehydrogenase phosphatase regulatory subunit, mitochondrial); DMN91_006055 (Folylpolyglutamate synthase); X777_15716 (Bifunctional methylenetetrahydrofolate dehydrogenase/cyclohydrolase, m); DMN91_009213 (Pyruvate dehydrogenase phosphatase regulatory subunit, mitochondrial); DMN91_011210 (Adenosylhomocysteinase); X777_00336 (10-formyltetrahydrofolate dehydrogenase); DMN91_005041 (Glyoxylate/hydroxypyruvate reductase A); X777_16095 (Enolase-phosphatase E1); DMN91_001124 (C-1-tetrahydrofolate synthase, cytoplasmic); X777_16171 (Aminomethyltransferase); X777_07771 (S-adenosylmethionine synthase); X777_04722 (Methionyl-tRNA formyltransferase, mitochondrial); X777_04732 (Methylthioribose-1-phosphate isomerase); X777_03376 (Methylenetetrahydrofolate reductase); X777_03420 (5-formyltetrahydrofolate cyclo-ligase); X777_07887 (Trifunctional purine biosynthetic protein adenosine-3)
One carbon pool by folate, and L-serine biosynthetic process: X777_00127 (Glycine cleavage system H protein); X777_12985 (Bifunctional purine biosynthesis protein PURH); X777_09469 (Thymidylate synthase); X777_07718 (Phosphoserine phosphatase); DMN91_002725 (Bifunctional methylenetetrahydrofolate dehydrogenase/cyclohydrolase, m); DMN91_005457 (Phosphoserine aminotransferase); DMN91_010997 (Glycine cleavage system P protein); X777_05986 (Dihydrofolate reductase); DMN91_008833 (Serine hydroxymethyltransferase); DMN91_011105 (D-3-phosphoglycerate dehydrogenase); X777_03107 (Pyruvate dehydrogenase phosphatase regulatory subunit, mitochondrial); DMN91_006055 (Folylpolyglutamate synthase); X777_15716 (Bifunctional methylenetetrahydrofolate dehydrogenase/cyclohydrolase, m); DMN91_009213 (Pyruvate dehydrogenase phosphatase regulatory subunit, mitochondrial); X777_00336 (10-formyltetrahydrofolate dehydrogenase); DMN91_005041 (Glyoxylate/hydroxypyruvate reductase A); DMN91_001124 (C-1-tetrahydrofolate synthase, cytoplasmic); X777_16171 (Aminomethyltransferase); X777_04722 (Methionyl-tRNA formyltransferase, mitochondrial); X777_03420 (5-formyltetrahydrofolate cyclo-ligase); X777_07887 (Trifunctional purine biosynthetic protein adenosine-3)
